EMBL GEMs Nonomuraea coxensis DSM 45129: Fatty Acid Metabolism
Organism: Nonomuraea coxensis DSM 45129
6 reactions and 3 genes.
The model file names no subsystems; reactions are grouped by the subsystem or pathway that their identifiers have in BiGG, VMH, KEGG or MetaCyc, so a group may be only a fragment of its pathway.

reaction | equation | compartment | EC | gene rule | PMID
Stearoyl CoA desaturase  n C180CoA   n C181CoA | H+ + NADPH + O2 + Stearoyl-CoA (n-C18:0CoA) => 2 H2O + NADP+ + Octadecenoyl-CoA (n-C18:1CoA) | cytosol | 1.14.19.1 | WP_020540125.1 | -
Fatty acid synthase  n C140 | Dodecanoate (n-C12:0) + 3 H+ + Malonyl-CoA + 2 NADPH => CO2 + CoA + H2O + 2 NADP+ + Tetradecanoate (n-C14:0) | cytosol | 2.3.1.85 | WP_020541956.1 | -
Malonyl-CoA Decarboxylase cytoplasmic | H+ + Malonyl-CoA => Acetyl-CoA + CO2 | cytosol | 4.1.1.9 | WP_020542452.1 | -
PLCD | H2O + Phosphatidyl 1D myo inositol => 1,2-Diacyl-sn-glycerol (dihexadecanoyl, n-C16:0) + H+ + 1D-myo-Inositol 1-phosphate | cytosol | - | - | -
PLIPA1E180 | H2O + Phosphatidylethanolamine (dioctadecanoyl, n-C18:0) => 2-Acyl-sn-glycero-3-phosphoethanolamine (n-C18:0) + H+ + Octadecanoate (n-C18:0) | cytosol | 3.1.1.32 | - | -
FAS200 | 3 H+ + Malonyl-CoA + 2 NADPH + Octadecanoate (n-C18:0) => CO2 + CoA + H2O + 2 NADP+ + Arachidic acid | cytosol | - | - | -

Genes: WP_020540125.1, WP_020541956.1, WP_020542452.1